Organism: Cenchrus purpureus
Source: MapMan bin assignment (PLAZA 5.0)

Genes assigned to this bin (5):
GWHGAORA014861, GWHGAORA024979, GWHGAORA057942, GWHGAORA057966, GWHGAORA060426

MapMan bin: Cell wall organisation > cellulose > cellulose synthase complex (CSC) > microtubule-dependent CSC insertion > regulatory protein (CMU)
Identifier: 21.1.1.4.3
Parent bin: Cell wall organisation > cellulose > cellulose synthase complex (CSC) > microtubule-dependent CSC insertion
